Cationic antimicrobial peptide (CAMP) resistance - Enterococcus mundtii
KEGG pathway emu01503
Organism: Enterococcus mundtii (Prokaryotes > Bacteria > Bacilli > Enterococcus)
Derived from the reference map by orthology, which does not show that the pathway is active here.
Class: Human Diseases > Drug resistance: antimicrobial

Interactions and regulation (reference wiring, genes placed by orthology)
Key: -> activation, -| inhibition, => induced expression, =| repressed expression, --- binding, -+- dissociation, ..> indirect effect, -/- lost interaction, ... state change.
EMQU_0746 [dltD] --- EMQU_0744 [dltB]
EMQU_0745 [dltC] --- D-Alanine

Genes
ami (EMQU_2048): N-acetylmuramoyl-L-alanine amidase [K01448; EC 3.5.1.28]
EMQU_0271: serine protease do-like htrA [K04771; EC 3.4.21.107]
EMQU_1262: cyclophilin type peptidyl-prolyl cis-trans isomerase [K03767; EC 5.2.1.8]
EMQU_0743: D-alanine--poly(phosphoribitol) ligase subunit 1 [K03367; EC 6.1.1.13]
EMQU_0744: basic membrane protein DtlB [K03739]
EMQU_0745: D-alanine--poly(phosphoribitol) ligase subunit 2 [K14188; EC 6.1.1.13]
EMQU_0746: poly(glycerophosphate chain) D-alanine transferprotein DltD [K03740]
EMQU_1058: hypothetical protein [K14205; EC 2.3.2.3]
EMQU_2745: hypothetical protein [K14205; EC 2.3.2.3]
